# Lipoic acid metabolism - Kushneria marisflavi
KEGG pathway kma00785
Organism: Kushneria marisflavi (Prokaryotes > Bacteria > other Gammaproteobacteria > Kushneria)
The steps and any description are KEGG's general ones. This genome's genes are matched to them by orthology.
Class: Metabolism > Metabolism of cofactors and vitamins

## Pyruvate oxidation, pyruvate => acetyl-CoA (module M00307, complete in this genome)
1) Pyruvate + Thiamin diphosphate => 2-(alpha-Hydroxyethyl)thiamine diphosphate. Pyruvate + Thiamin diphosphate <=> 2-(alpha-Hydroxyethyl)thiamine diphosphate + CO2 (R00014, EC 1.2.4.1). Catalysed by pyruvate dehydrogenase E1 component: B9H00_03285.
2) 2-(alpha-Hydroxyethyl)thiamine diphosphate + Enzyme N6-(lipoyl)lysine <=> [Dihydrolipoyllysine-residue acetyltransferase] S-acetyldihydrolipoyllysine + Thiamin diphosphate (R03270, EC 1.2.4.1). Catalysed by pyruvate dehydrogenase E1 component: B9H00_03285.
3) [Dihydrolipoyllysine-residue acetyltransferase] S-acetyldihydrolipoyllysine => Acetyl-CoA + Enzyme N6-(dihydrolipoyl)lysine. Acetyl-CoA + Enzyme N6-(dihydrolipoyl)lysine <=> CoA + [Dihydrolipoyllysine-residue acetyltransferase] S-acetyldihydrolipoyllysine (R02569, EC 2.3.1.12). Catalysed by pyruvate dehydrogenase E2 component (dihydrolipoyllysine-residue acetyltransferase): B9H00_03280.
Alternative to steps 1-3: Pyruvate => Acetyl-CoA. Pyruvate + CoA + NAD+ <=> Acetyl-CoA + CO2 + NADH + H+ (R00209, EC 1.2.1.104). Catalysed by pyruvate dehydrogenase E1 component: B9H00_03285; dihydrolipoyl dehydrogenase: B9H00_01940, B9H00_02110; pyruvate dehydrogenase E2 component (dihydrolipoyllysine-residue acetyltransferase): B9H00_03280.
4) Enzyme N6-(dihydrolipoyl)lysine <=> Enzyme N6-(lipoyl)lysine. Enzyme N6-(dihydrolipoyl)lysine + NAD+ <=> Enzyme N6-(lipoyl)lysine + NADH + H+ (R07618, EC 1.8.1.4). Catalysed by dihydrolipoyl dehydrogenase: B9H00_01940, B9H00_02110.

## Lipoic acid biosynthesis, plants and bacteria, octanoyl-ACP => dihydrolipoyl-E2/H (module M00881, complete in this genome)
1) Octanoyl-[acp] => [Lipoyl-carrier protein E2]-N6-octanoyl-L-lysine. Octanoyl-[acp] + Lipoyl-carrier protein E2 <=> [Lipoyl-carrier protein E2]-N6-octanoyl-L-lysine + Acyl-carrier protein (R12427, EC 2.3.1.181). Catalysed by lipoyl(octanoyl) transferase: B9H00_01240.
2) [Lipoyl-carrier protein E2]-N6-octanoyl-L-lysine => Enzyme N6-(dihydrolipoyl)lysine. [Lipoyl-carrier protein E2]-N6-octanoyl-L-lysine + [Fe-S] cluster scaffold protein carrying a [4Fe-4S]2+ cluster + 2 S-Adenosyl-L-methionine + 2 Reduced [2Fe-2S] ferredoxin + 8 H+ <=> Enzyme N6-(dihydrolipoyl)lysine + [Fe-S] cluster scaffold protein + 2 Hydrogen sulfide + 4 Fe2+ + 2 L-Methionine + 2 5'-Deoxyadenosine + 2 Oxidized [2Fe-2S] ferredoxin (R12423, EC 2.8.1.8). Catalysed by lipoyl synthase: B9H00_01235.
3) From the substrate of step 1: Octanoyl-[acp] => [Glycine cleavage system H]-N6-octanoyl-L-lysine. Octanoyl-[acp] + Glycine cleavage system H <=> [Glycine cleavage system H]-N6-octanoyl-L-lysine + Acyl-carrier protein (R12428, EC 2.3.1.181). Catalysed by lipoyl(octanoyl) transferase: B9H00_01240.
4) [Glycine cleavage system H]-N6-octanoyl-L-lysine => Dihydrolipoylprotein. [Glycine cleavage system H]-N6-octanoyl-L-lysine + [Fe-S] cluster scaffold protein carrying a [4Fe-4S]2+ cluster + 2 S-Adenosyl-L-methionine + 2 Reduced [2Fe-2S] ferredoxin + 8 H+ <=> Dihydrolipoylprotein + [Fe-S] cluster scaffold protein + 2 Hydrogen sulfide + 4 Fe2+ + 2 L-Methionine + 2 5'-Deoxyadenosine + 2 Oxidized [2Fe-2S] ferredoxin (R12424, EC 2.8.1.8). Catalysed by lipoyl synthase: B9H00_01235.

## Glycine cleavage system (module M00621, complete in this genome)
1) Glycine + Lipoylprotein <=> [Protein]-S8-aminomethyldihydrolipoyllysine + CO2 (R03425, EC 1.4.4.2). Catalysed by glycine cleavage system P protein (glycine dehydrogenase): B9H00_16620.
2) [Protein]-S8-aminomethyldihydrolipoyllysine + Tetrahydrofolate <=> Dihydrolipoylprotein + 5,10-Methylenetetrahydrofolate + Ammonia (R04125, EC 2.1.2.10). Catalysed by glycine cleavage system T protein (aminomethyltransferase): gcvT (B9H00_16635).
3) Dihydrolipoylprotein <=> Lipoylprotein. Dihydrolipoylprotein + NAD+ <=> Lipoylprotein + NADH + H+ (R03815, EC 1.8.1.4). Catalysed by dihydrolipoyl dehydrogenase: B9H00_01940, B9H00_02110.
4) From the substrate of step 2: Glycine + Tetrahydrofolate => Ammonia + 5,10-Methylenetetrahydrofolate. Glycine + Tetrahydrofolate + NAD+ <=> 5,10-Methylenetetrahydrofolate + Ammonia + CO2 + NADH + H+ (R01221, EC 1.4.1.27). Catalysed by glycine cleavage system P protein (glycine dehydrogenase): B9H00_16620; dihydrolipoyl dehydrogenase: B9H00_01940, B9H00_02110; glycine cleavage system T protein (aminomethyltransferase): gcvT; glycine cleavage system H protein: B9H00_16625.

## Further reactions
2-Oxoglutarate + Thiamin diphosphate => 3-Carboxy-1-hydroxypropyl-ThPP. 2-Oxoglutarate + Thiamin diphosphate <=> 3-Carboxy-1-hydroxypropyl-ThPP + CO2 (R00621, EC 1.2.4.2). Catalysed by 2-oxoglutarate dehydrogenase E1 component: B9H00_02120.
3-Carboxy-1-hydroxypropyl-ThPP + Enzyme N6-(lipoyl)lysine <=> [Dihydrolipoyllysine-residue succinyltransferase] S-succinyldihydrolipoyllysine + Thiamin diphosphate (R03316, EC 1.2.4.2). Catalysed by 2-oxoglutarate dehydrogenase E1 component: B9H00_02120.
[Dihydrolipoyllysine-residue succinyltransferase] S-glutaryldihydrolipoyllysine => Enzyme N6-(dihydrolipoyl)lysine + Glutaryl-CoA. Glutaryl-CoA + Enzyme N6-(dihydrolipoyl)lysine <=> CoA + [Dihydrolipoyllysine-residue succinyltransferase] S-glutaryldihydrolipoyllysine (R02571, EC 2.3.1.61). Catalysed by 2-oxoglutarate dehydrogenase E2 component (dihydrolipoamide succinyltransferase): B9H00_02115.
[Dihydrolipoyllysine-residue succinyltransferase] S-succinyldihydrolipoyllysine => Succinyl-CoA + Enzyme N6-(dihydrolipoyl)lysine. Succinyl-CoA + Enzyme N6-(dihydrolipoyl)lysine <=> CoA + [Dihydrolipoyllysine-residue succinyltransferase] S-succinyldihydrolipoyllysine (R02570, EC 2.3.1.61). Catalysed by 2-oxoglutarate dehydrogenase E2 component (dihydrolipoamide succinyltransferase): B9H00_02115.
(R)-Lipoate => Lipoyl-AMP. ATP + (R)-Lipoate <=> Diphosphate + Lipoyl-AMP (R07770, EC 6.3.1.20). Catalysed by lipoate---protein ligase: B9H00_09650.
Octanoic acid => [Lipoyl-carrier protein E2]-N6-octanoyl-L-lysine. ATP + Octanoic acid + Lipoyl-carrier protein E2 <=> [Lipoyl-carrier protein E2]-N6-octanoyl-L-lysine + AMP + Diphosphate (R12429, EC 6.3.1.20). Catalysed by lipoate---protein ligase: B9H00_09650.
(R)-Lipoate => Lipoylprotein. ATP + (R)-Lipoate + Glycine cleavage system H <=> Lipoylprotein + AMP + Diphosphate (R12433, EC 6.3.1.20). Catalysed by lipoate---protein ligase: B9H00_09650.
Dihydrolipoate => Dihydrolipoyl-AMP. ATP + Dihydrolipoate <=> Dihydrolipoyl-AMP + Diphosphate (R12434). Catalysed by lipoate---protein ligase: B9H00_09650.
(R)-Lipoate => Enzyme N6-(lipoyl)lysine. ATP + (R)-Lipoate + Lipoyl-carrier protein E2 <=> Enzyme N6-(lipoyl)lysine + AMP + Diphosphate (R12449, EC 6.3.1.20). Catalysed by lipoate---protein ligase: B9H00_09650.

## Modules complete in this genome
Glycine cleavage system (M00621)
Pyruvate oxidation, pyruvate => acetyl-CoA (M00307)
Lipoic acid biosynthesis, plants and bacteria, octanoyl-ACP => dihydrolipoyl-E2/H (M00881)
